MapMan bin: Cell wall organisation > hemicellulose > heteromannan
Species: Ananas comosus
Database: MapMan bin assignment (PLAZA 5.0)
Identifier: 21.2.3
Parent bin: Cell wall organisation > hemicellulose
Child terms with annotated genes: Cell wall organisation > hemicellulose > heteromannan > biosynthesis (17); Cell wall organisation > hemicellulose > heteromannan > modification and degradation (14)

Cell wall organisation > hemicellulose > heteromannan > biosynthesis (17):
Aco001095 Aco001096 Aco004149 Aco009610 Aco012178 Aco012320 Aco016995 Aco030607 LOC109707877 LOC109709815 LOC109711933 LOC109719303 LOC109720069 LOC109721321 LOC109725760 LOC109727180 LOC109727242

Cell wall organisation > hemicellulose > heteromannan > modification and degradation (14):
LOC109721909 Aco006198 LOC109708600 LOC109712122 LOC109726348 LOC109716334 Aco005525 LOC109717652 LOC109722483 Aco000706 LOC109718598 LOC109726347 Aco000809 LOC109719027
